One subsystem of 71388.4 (emmamglass/ProbioticsAndWomensHealth), a genome-scale metabolic model of Vibrio halioticoli: 12 reactions and 14 genes.
The model file names no subsystems; reactions are grouped by the subsystem or pathway that their identifiers have in BiGG, VMH, KEGG or MetaCyc, so a group may be only a fragment of its pathway.
Identifiers like nth:Nther_2247 are KEGG genes, often of other species, which seem to stand in for this genome's matching genes.

- Acetate + Acetoacetyl-CoA ⇌ Acetyl-CoA + Acetoacetate in the cytosol. Acetoacetyl-CoA:acetate CoA-transferase (EC 2.8.3.-, 2.8.3.8), encoded by nth:Nther_2247 or ipo:Ilyop_2115.
- Propionate + ATP ⇌ Propionyl phosphate + ADP in the cytosol. ATP:propanoate phosphotransferase (EC 2.7.2.1, 2.7.2.15), encoded by vbr:A6E01_15425 or vcy:IX92_04785.
- Phosphate + Propionyl-CoA ⇌ CoA + Propionyl phosphate in the cytosol. PTAALT-RXN (EC 2.3.1.-, 2.3.1.222, 2.3.1.8), encoded by vbr:A6E01_03770.
- cis-2-Methylaconitate + H2O ⇌ Methylisocitrate in the cytosol. 2-Methylisocitrate Dehydratase (EC 4.2.1.99), encoded by vfl:AL536_08295.
- 1-Aminocyclopropane-1-carboxylate + H2O ⇌ NH3 + 2-Oxobutyrate in the cytosol. 1-Aminocyclopropane-1-Carboxylate Deaminase (EC 3.5.99.7, 4.1.99.4-), encoded by vcc:FAZ90_05715.
- CoA + 2-Oxobutyrate ⇌ Formate + Propionyl-CoA in the cytosol. 2-Oxobutanoate formate lyase (EC 2.3.1.-, 2.3.1.54), encoded by vbr:A6E01_05080 or senh:CFSAN002069_24145.
- CoA + 2-Oxobutyrate + 2 Oxidizedferredoxin ⇌ CO2 + H+ + Propionyl-CoA + 2 Reducedferredoxin in the cytosol. 2-oxobutanoate:ferredoxin 2-oxidoreductase (CoA-propanoylating) (EC 1.2.7.1, 1.2.7.2), encoded by mmx:MmarC6_1168.
- CoA + Propionyladenylate ⇌ AMP + H+ + Propionyl-CoA in the cytosol. Propionyladenylate:Coa Propionyltransferase (EC 6.2.1.1, 6.2.1.17), encoded by vbr:A6E01_12220.
- Propionate + ATP + CoA ⇌ ADP + Phosphate + Propionyl-CoA in the cytosol. Propanoate:CoA ligase (ADP-forming) (EC 6.2.1.13), encoded by tag:Tagg_0726.
- ATP + Propionate → Propionyladenylate + PPi in the cytosol. ATP:propanoate adenyltransferase (EC 6.2.1.1, 6.2.1.17), encoded by vbr:A6E01_12220.
- Glycerone-phosphate → Phosphate + 2-Oxopropanal in the cytosol. Glycerone-Phosphate Phosphate-Lyase (Methylglyoxal-Forming) (EC 4.2.3.3), encoded by vbr:A6E01_14430.
- NADPH + H+ + 2-Oxopropanal ⇌ Acetol + NADP in the cytosol. R02528 (EC 1.1.1.-), encoded by vbr:A6E01_15405.

Genes: nth:Nther_2247, ipo:Ilyop_2115, vbr:A6E01_15425, vcy:IX92_04785, vbr:A6E01_03770, vbr:A6E01_05080, senh:CFSAN002069_24145, vfl:AL536_08295, vbr:A6E01_15405, vcc:FAZ90_05715, mmx:MmarC6_1168, vbr:A6E01_12220, vbr:A6E01_14430, tag:Tagg_0726

Subsystem: Propanoate metabolism